CHD3, CHD4, CHD5 subfamily

Organism: Xenopus tropicalis
Source: Reactome R-XTR-9943965

Inferred computationally, by protein orthology, from the curated human pathway; names of forms and residue numbers follow that pathway's proteins.

PMID: 39221830, 34725129, 32251276, 35798615, 27235397

Part of: CHD chromatin remodelers
Contains the pathways:
- NuRD complex assembly

Participating genes (sub-pathways included) (34): LOC100485548, LOC100486672, LOC100486870, LOC100487067, LOC100487632, LOC100498553, LOC116407737, LOC116411633, LOC116411635, cdk2ap1, chd5, gatad2a, gatad2b, h2ac13, h2ac17, h2ax.2, h2bc11, h2bc21, h4c3, hdac1, hdac2, ikzf2, mbd3, mta1, mta2, nr2c2, phf6, rbbp4, rbbp7, tcf19, znf532, znf592, znf687, znf827